Lipoprotein biosynthesis (signal peptide cleavage) in Terrimicrobium sacchariphilum

Class: Protein modification. Proteins placed by automatic annotation (unreviewed entries).

Other members. Genes: lspA (TSACC_22364, A0A146G9I7)
